Predicted complex ARD1-NAT1-NAT5-NCL1 and others
Organism: Saccharomyces cerevisiae S288C
Complex Portal accession: CPX-27629

Components:
1. RPS9A (Small ribosomal subunit protein uS4A, UniProt O13516)
2. ARD1 (N-terminal acetyltransferase A complex catalytic subunit ARD1, UniProt P07347)
3. RPS4A (Small ribosomal subunit protein eS4A, UniProt P0CX35)
4. RPS8A (Small ribosomal subunit protein eS8A, UniProt P0CX39)
5. RPS8B (Small ribosomal subunit protein eS8B, UniProt P0CX40)
6. NAT1 (N-terminal acetyltransferase A complex subunit NAT1, UniProt P12945)
7. NCL1 (Multisite-specific tRNA:(cytosine-C(5))-methyltransferase, UniProt P38205)
8. NAT5 (N-alpha-acetyltransferase NAT5, UniProt Q08689)

Evidence: machine learning method evidence used in automatic assertion (ECO:0008004)